Organism: Calamus simplicifolius
Source: MapMan bin assignment (PLAZA 5.0)

Genes assigned to this bin (1):
- CALSI_Maker00013769

MapMan bin: Carbohydrate metabolism > oligosaccharide metabolism > raffinose synthase
Identifier: 3.4.2
Parent bin: Carbohydrate metabolism > oligosaccharide metabolism
